One subsystem of EMBL GEMs Gimesia maris DSM 8797, a genome-scale metabolic model of Gimesia maris DSM 8797: 5 reactions and 3 genes.
The model file names no subsystems; reactions are grouped by the subsystem or pathway that their identifiers have in BiGG, VMH, KEGG or MetaCyc, so a group may be only a fragment of its pathway.

1. DCTP deaminase, EC 3.5.4.13
   CTP + H+ + H2O → Ammonium + UTP  (cytosol)
   Genes: dcd [WP_002644650_1]

2. Thymidylate synthase (FAD dependent), EC 2.1.1.148
   DUMP + H+ + 5,10-Methylenetetrahydrofolate + NADPH → DTMP + NADP+ + 5,6,7,8-Tetrahydrofolate  (cytosol)
   Genes: thyX [WP_002644477_1]

3. ITP:cytidine 5'-phosphotransferase, EC 2.7.1.48
   Cytidine + ITP → CMP + H+ + IDP  (cytosol)

4. Pyruvate kinase(5), EC 2.7.1.40
   H+ + IDP + Phosphoenolpyruvate → ITP + Pyruvate  (cytosol)
   Genes: WP_002645452.1

5. Uridine kinase (ITP:Uridine), EC 2.7.1.48
   ITP + Uridine → H+ + IDP + UMP  (cytosol)

Subsystem: Pyrimidine metabolism